Organism: Methylomagnum ishizawai. Proteins placed by automatic annotation (unreviewed entries).

Sub-pathway: L-glutamate 5-semialdehyde from L-glutamate
Step 1 of 2: glutamate 5-kinase (EC 2.7.2.11). Genes: proB (SAMN02949497_4116, A0A1Y6D2U8)
  L-glutamate + ATP = L-glutamyl 5-phosphate + ADP [RHEA:14877]
Step 2 of 2: glutamate-5-semialdehyde dehydrogenase (EC 1.2.1.41). Genes: proA (SAMN02949497_1352, A0A1Y6CV15)
  L-glutamate 5-semialdehyde + phosphate + NADP(+) = L-glutamyl 5-phosphate + NADPH + H(+) [RHEA:19541]

Sub-pathway: L-proline from L-glutamate 5-semialdehyde
Step 1 of 1: pyrroline-5-carboxylate reductase (EC 1.5.1.2). Genes: proC (SAMN02949497_3654, A0A1Y6D6W1)
  L-proline + NADP(+) = (S)-1-pyrroline-5-carboxylate + NADPH + 2 H(+) [RHEA:14109]
  L-proline + NAD(+) = (S)-1-pyrroline-5-carboxylate + NADH + 2 H(+) [RHEA:14105]

Pathway: L-proline biosynthesis (amino-acid biosynthesis) in Methylomagnum ishizawai.
